MapMan bin: Protein modification > phosphorylation > protein serine/threonine phosphatase superfamily > PPM/PP2C Mn/Mg-dependent phosphatase families > clade G phosphatase (DBP)
Species: Calamus simplicifolius
Database: MapMan bin assignment (PLAZA 5.0)
Identifier: 18.4.25.2.7
Parent bin: Protein modification > phosphorylation > protein serine/threonine phosphatase superfamily > PPM/PP2C Mn/Mg-dependent phosphatase families

Genes assigned to this bin (12):
CALSI_Maker00019072, CALSI_Maker00043314, CALSI_Maker00012674, CALSI_Maker00026869, CALSI_Maker00041176, CALSI_Maker00046605, CALSI_Maker00050203, CALSI_Maker00031917, CALSI_Maker00020131, CALSI_Maker00024925, CALSI_Maker00043555, CALSI_Maker00015627
